Protoporphyrin-IX biosynthesis in Fodinibius salinus

Class: Porphyrin-containing compound metabolism. Proteins placed by automatic annotation (unreviewed entries).

Sub-pathway: 5-aminolevulinate from L-glutamyl-tRNA(Glu)
Step 1 of 2: glutamyl-tRNA reductase (EC 1.2.1.70). Genes: hemA (LX73_1015, A0A5D3YID3)
  (S)-4-amino-5-oxopentanoate + tRNA(Glu) + NADP(+) = L-glutamyl-tRNA(Glu) + NADPH + H(+) [RHEA:12344]
Step 2 of 2: glutamate-1-semialdehyde 2,1-aminomutase (EC 5.4.3.8). Genes: hemL (LX73_1009, A0A5D3YMG3)
  (S)-4-amino-5-oxopentanoate = 5-aminolevulinate [RHEA:14265]

Sub-pathway: coproporphyrinogen-III from 5-aminolevulinate
Step 1 of 4: porphobilinogen synthase (EC 4.2.1.24). Genes: LX73_1010 (A0A5D3YIP6)
  2 5-aminolevulinate = porphobilinogen + 2 H2O + H(+) [RHEA:24064]
Step 4 of 4: uroporphyrinogen decarboxylase (EC 4.1.1.37). Genes: hemE (LX73_1012, A0A5D3YIA9)
  uroporphyrinogen III + 4 H(+) = coproporphyrinogen III + 4 CO2 [RHEA:19865]

Sub-pathway: protoporphyrinogen-IX from coproporphyrinogen-III (AdoMet route)
Step 1 of 1: coproporphyrinogen dehydrogenase (EC 1.3.98.3). Genes: LX73_0084 (A0A5D3YKX0)
  coproporphyrinogen III + 2 S-adenosyl-L-methionine = protoporphyrinogen IX + 2 5'-deoxyadenosine + 2 L-methionine + 2 CO2 [RHEA:15425]
